Peptidoglycan biosynthesis - Ignavigranum ruoffiae
KEGG pathway iru00550
Organism: Ignavigranum ruoffiae (Prokaryotes > Bacteria > Bacilli > Ignavigranum)
Projected from a reference pathway through KEGG orthologs, so not all of it need apply to this organism.
Only part of this genome's gene assignments is listed here.
Class: Metabolism > Glycan biosynthesis and metabolism

Peptidoglycan is a macromolecule made of long aminosugar strands cross-linked by short peptides. It forms the cell wall in bacteria surrounding the cytoplasmic membrane. The glycan strands are typically comprised of repeating N-acetylglucosamine (GlcNAc) and N-acetylmuramic acid (MurNAc) disaccharides. Each MurNAc is linked to a peptide of three to five amino acid residues. Disaccharide subunits are first assembled on the cytoplasmic side of the bacterial membrane on a polyisoprenoid anchor (lipid I and II). Polymerization of disaccharide subunits by transglycosylases and cross-linking of glycan strands by transpeptidases occur on the other side of the membrane. Bacterial cell wall biosynthesis inhibitors form a major class of antibiotics.

## Reactions
- UDP-N-acetyl-alpha-D-glucosamine => UDP-N-acetyl-3-(1-carboxyvinyl)-D-glucosamine. Phosphoenolpyruvate + UDP-N-acetyl-alpha-D-glucosamine <=> UDP-N-acetyl-3-(1-carboxyvinyl)-D-glucosamine + Orthophosphate (R00660, EC 2.5.1.7). Catalysed by UDP-N-acetylglucosamine 1-carboxyvinyltransferase: M0R79_03865.
- UDP-N-acetyl-3-(1-carboxyvinyl)-D-glucosamine => UDP-N-acetylmuramate. UDP-N-acetylmuramate + NAD+ <=> UDP-N-acetyl-3-(1-carboxyvinyl)-D-glucosamine + NADH + H+ (R03191, EC 1.3.1.98). Catalysed by UDP-N-acetylmuramate dehydrogenase: murB (M0R79_01690).
- UDP-N-acetylmuramate => UDP-N-acetylmuramoyl-L-alanine. ATP + UDP-N-acetylmuramate + L-Alanine <=> ADP + Orthophosphate + UDP-N-acetylmuramoyl-L-alanine (R03193, EC 6.3.2.8). Catalysed by UDP-N-acetylmuramate--alanine ligase: murC (M0R79_00405).
- UDP-N-acetylmuramoyl-L-alanine => UDP-N-acetylmuramoyl-L-alanyl-D-glutamate. ATP + UDP-N-acetylmuramoyl-L-alanine + D-Glutamate <=> ADP + Orthophosphate + UDP-N-acetylmuramoyl-L-alanyl-D-glutamate (R02783, EC 6.3.2.9). Catalysed by UDP-N-acetylmuramoylalanine--D-glutamate ligase: murD (M0R79_06550).
- UDP-N-acetylmuramoyl-L-alanyl-gamma-D-glutamyl-L-lysine + D-Alanyl-D-alanine => UDPMurNAc(oyl-L-Ala-D-gamma-Glu-L-Lys-D-Ala-D-Ala). ATP + UDP-N-acetylmuramoyl-L-alanyl-gamma-D-glutamyl-L-lysine + D-Alanyl-D-alanine <=> ADP + Orthophosphate + UDPMurNAc(oyl-L-Ala-D-gamma-Glu-L-Lys-D-Ala-D-Ala) (R04573, EC 6.3.2.10). Catalysed by UDP-N-acetylmuramoyl-tripeptide--D-alanyl-D-alanine ligase: M0R79_03990.
- UDPMurNAc(oyl-L-Ala-D-gamma-Glu-L-Lys-D-Ala-D-Ala) + di-trans,poly-cis-Undecaprenyl phosphate => MurAc(oyl-L-Ala-D-gamma-Glu-L-Lys-D-Ala-D-Ala)-diphospho-undecaprenol. UDPMurNAc(oyl-L-Ala-D-gamma-Glu-L-Lys-D-Ala-D-Ala) + di-trans,poly-cis-Undecaprenyl phosphate <=> UMP + MurAc(oyl-L-Ala-D-gamma-Glu-L-Lys-D-Ala-D-Ala)-diphospho-undecaprenol (R05629, EC 2.7.8.13). Catalysed by phospho-N-acetylmuramoyl-pentapeptide-transferase: mraY (M0R79_06545).
- MurAc(oyl-L-Ala-D-gamma-Glu-L-Lys-D-Ala-D-Ala)-diphospho-undecaprenol => Undecaprenyl-diphospho-N-acetylmuramoyl-(N-acetylglucosamine)-L-alanyl-gamma-D-glutamyl-L-lysyl-D-alanyl-D-alanine. MurAc(oyl-L-Ala-D-gamma-Glu-L-Lys-D-Ala-D-Ala)-diphospho-undecaprenol + UDP-N-acetyl-alpha-D-glucosamine <=> Undecaprenyl-diphospho-N-acetylmuramoyl-(N-acetylglucosamine)-L-alanyl-gamma-D-glutamyl-L-lysyl-D-alanyl-D-alanine + UDP (R05662, EC 2.4.1.227). Catalysed by UDP-N-acetylglucosamine--N-acetylmuramyl-(pentapeptide) pyrophosphoryl-undecaprenol N-acetylglucosamine transferase: murG (M0R79_06555).
- UDP-N-acetylmuramoyl-L-alanyl-gamma-D-glutamyl-meso-2,6-diaminopimelate + D-Alanyl-D-alanine => UDP-N-acetylmuramoyl-L-alanyl-D-glutamyl-6-carboxy-L-lysyl-D-alanyl-D-alanine. ATP + UDP-N-acetylmuramoyl-L-alanyl-gamma-D-glutamyl-meso-2,6-diaminopimelate + D-Alanyl-D-alanine <=> ADP + Orthophosphate + UDP-N-acetylmuramoyl-L-alanyl-D-glutamyl-6-carboxy-L-lysyl-D-alanyl-D-alanine (R04617, EC 6.3.2.10). Catalysed by UDP-N-acetylmuramoyl-tripeptide--D-alanyl-D-alanine ligase: M0R79_03990.
- UDP-N-acetylmuramoyl-L-alanyl-D-glutamyl-6-carboxy-L-lysyl-D-alanyl-D-alanine + di-trans,poly-cis-Undecaprenyl phosphate => Undecaprenyl-diphospho-N-acetylmuramoyl-L-alanyl-D-glutamyl-meso-2,6-diaminopimeloyl-D-alanyl-D-alanine. UDP-N-acetylmuramoyl-L-alanyl-D-glutamyl-6-carboxy-L-lysyl-D-alanyl-D-alanine + di-trans,poly-cis-Undecaprenyl phosphate <=> UMP + Undecaprenyl-diphospho-N-acetylmuramoyl-L-alanyl-D-glutamyl-meso-2,6-diaminopimeloyl-D-alanyl-D-alanine (R05630, EC 2.7.8.13). Catalysed by phospho-N-acetylmuramoyl-pentapeptide-transferase: mraY.
- Undecaprenyl-diphospho-N-acetylmuramoyl-L-alanyl-D-glutamyl-meso-2,6-diaminopimeloyl-D-alanyl-D-alanine => Undecaprenyl-diphospho-N-acetylmuramoyl-(N-acetylglucosamine)-L-alanyl-D-glutamyl-meso-2,6-diaminopimeloyl-D-alanyl-D-alanine. Undecaprenyl-diphospho-N-acetylmuramoyl-L-alanyl-D-glutamyl-meso-2,6-diaminopimeloyl-D-alanyl-D-alanine + UDP-N-acetyl-alpha-D-glucosamine <=> Undecaprenyl-diphospho-N-acetylmuramoyl-(N-acetylglucosamine)-L-alanyl-D-glutamyl-meso-2,6-diaminopimeloyl-D-alanyl-D-alanine + UDP (R05032, EC 2.4.1.227). Catalysed by UDP-N-acetylglucosamine--N-acetylmuramyl-(pentapeptide) pyrophosphoryl-undecaprenol N-acetylglucosamine transferase: murG.
- UDP-N-acetyl-3-(1-carboxyvinyl)-D-glucosamine => UDP-N-acetylmuramate. UDP-N-acetylmuramate + NADP+ <=> UDP-N-acetyl-3-(1-carboxyvinyl)-D-glucosamine + NADPH + H+ (R03192, EC 1.3.1.98). Catalysed by UDP-N-acetylmuramate dehydrogenase: murB.

## Other genes on the map
- M0R79_08995: FtsW/RodA/SpoVE family cell cycle protein [K03588; EC 2.4.99.28]
- M0R79_06535: penicillin-binding protein 2 [K08724]
